Pentose phosphate pathway in Oncorhynchus kisutch

Class: Carbohydrate degradation. Proteins placed by automatic annotation (unreviewed entries).

Sub-pathway: D-ribose 5-phosphate from D-ribulose 5-phosphate (non-oxidative stage)
Step 1 of 1: ribose-5-phosphate isomerase (EC 5.3.1.6). Genes: RPIA (A0A8C7CTJ1)
  aldehydo-D-ribose 5-phosphate = D-ribulose 5-phosphate [RHEA:14657]

Sub-pathway: D-glyceraldehyde 3-phosphate and beta-D-fructose 6-phosphate from D-ribose 5-phosphate and D-xylulose 5-phosphate (non-oxidative stage)
Step 2 of 3: transaldolase (EC 2.2.1.2). Genes: SIN3A (A0A8C7KYK8)
  D-sedoheptulose 7-phosphate + D-glyceraldehyde 3-phosphate = D-erythrose 4-phosphate + beta-D-fructose 6-phosphate [RHEA:17053]

Sub-pathway: D-ribulose 5-phosphate from D-glucose 6-phosphate (oxidative stage)
Step 1 of 3: glucose-6-phosphate dehydrogenase (NADP(+)) (EC 1.1.1.49); glucose-6-phosphate dehydrogenase [NAD(P)(+)] (EC 1.1.1.363). Genes: G6PD (A0A8C7DGI5)
  D-glucose 6-phosphate + NADP(+) = 6-phospho-D-glucono-1,5-lactone + NADPH + H(+) [RHEA:15841]
Step 2 of 3: 6-phosphogluconolactonase (EC 3.1.1.31). Genes: pgls (A0A8C7F877)
  6-phospho-D-glucono-1,5-lactone + H2O = 6-phospho-D-gluconate + H(+) [RHEA:12556]

Not placed at a step:
Other members. Genes: H6PD (A0A8C7CE24), RPIA (A0A8C7CMC7)
